Organism: Altererythrobacter lutimaris. Proteins placed by automatic annotation (unreviewed entries).

Member: 4-hydroxybenzoate polyprenyltransferase (EC 2.5.1.39). Genes: ubiA (HUO12_06220, A0A850H9S3)
  all-trans-octaprenyl diphosphate + 4-hydroxybenzoate = 4-hydroxy-3-(all-trans-octaprenyl)benzoate + diphosphate [RHEA:27782]
Member: 2-methoxy-6-polyprenyl-1,4-benzoquinol methylase (EC 2.1.1.201); demethylmenaquinone methyltransferase (EC 2.1.1.163). Genes: ubiE (HUO12_12855, A0A850HDR4)
  a 2-methoxy-6-(all-trans-polyprenyl)benzene-1,4-diol + S-adenosyl-L-methionine = a 5-methoxy-2-methyl-3-(all-trans-polyprenyl)benzene-1,4-diol + S-adenosyl-L-homocysteine + H(+) [RHEA:28286]
  a 2-demethylmenaquinol + S-adenosyl-L-methionine = a menaquinol + S-adenosyl-L-homocysteine + H(+) [RHEA:42640]
Member: 3-demethylubiquinol 3-O-methyltransferase (EC 2.1.1.64); 2-polyprenyl-6-hydroxyphenol methylase (EC 2.1.1.222). Genes: ubiG (HUO12_08950, A0A850HI24)
  a 3-demethylubiquinol + S-adenosyl-L-methionine = a ubiquinol + S-adenosyl-L-homocysteine + H(+) [RHEA:44380]
  a 3-(all-trans-polyprenyl)benzene-1,2-diol + S-adenosyl-L-methionine = a 2-methoxy-6-(all-trans-polyprenyl)phenol + S-adenosyl-L-homocysteine + H(+) [RHEA:31411]
Member: 3-demethoxyubiquinol 3-hydroxylase (EC 1.14.99.60). Genes: coq7 (HUO12_11090, A0A850HED6)
  a 5-methoxy-2-methyl-3-(all-trans-polyprenyl)benzene-1,4-diol + AH2 + O2 = a 3-demethylubiquinol + A + H2O [RHEA:50908]
Other members. Genes: HUO12_01290 (A0A850H9H6), ubiB (HUO12_12860, A0A850HEY7)

Pathway: ubiquinone biosynthesis (cofactor biosynthesis) in Altererythrobacter lutimaris.
